A KEGG organism pathway
Organism: Algihabitans albus (Prokaryotes > Bacteria > Alphaproteobacteria > Algihabitans)
The steps and any description are KEGG's general ones. This genome's genes are matched to them by orthology.
Only part of this genome's gene assignments is listed here.

[Reaction sequence 1]
(1) L-Tyrosine <=> 3-(4-Hydroxyphenyl)pyruvate. L-Tyrosine + 2-Oxoglutarate <=> 3-(4-Hydroxyphenyl)pyruvate + L-Glutamate (R00734, EC 2.6.1.1, 2.6.1.9). Catalysed by aspartate aminotransferase: ABWI00_02760, ABWI00_02840, ABWI00_20375; histidinol-phosphate aminotransferase: hisC (ABWI00_19220).
(2) 3-(4-Hydroxyphenyl)pyruvate => Homogentisate. 3-(4-Hydroxyphenyl)pyruvate + Oxygen <=> Homogentisate + CO2 (R02521, EC 1.13.11.27). Catalysed by 4-hydroxyphenylpyruvate dioxygenase: hppD (ABWI00_13635).
(3) Homogentisate => 4-Maleylacetoacetate. Homogentisate + Oxygen <=> 4-Maleylacetoacetate (R02519, EC 1.13.11.5). Catalysed by homogentisate 1,2-dioxygenase: ABWI00_08525.
(4) 4-Maleylacetoacetate <=> 4-Fumarylacetoacetate (R03181, EC 5.2.1.2). Catalysed by maleylacetoacetate isomerase: maiA (ABWI00_08550), maiA (ABWI00_14145).
(5) 4-Fumarylacetoacetate => Acetoacetate + Fumarate. Acetoacetate + Fumarate <=> 4-Fumarylacetoacetate + H2O (R01364, EC 3.7.1.2). Catalysed by fumarylacetoacetate (FAA) hydrolase: ABWI00_08530.

[Further reactions]
3,4-Dihydroxy-L-phenylalanine => Dopamine. 3,4-Dihydroxy-L-phenylalanine <=> Dopamine + CO2 (R02080, EC 4.1.1.28). Catalysed by aromatic-L-amino-acid/L-tryptophan decarboxylase: ABWI00_07250.
L-Tyrosine => Tyramine. L-Tyrosine <=> Tyramine + CO2 (R00736, EC 4.1.1.28). Catalysed by aromatic-L-amino-acid/L-tryptophan decarboxylase: ABWI00_07250.
Tyramine => 4-Hydroxyphenylacetaldehyde. Tyramine + H2O + Oxygen <=> 4-Hydroxyphenylacetaldehyde + Ammonia + Hydrogen peroxide (R02382, EC 1.4.3.4). Catalysed by monoamine oxidase: ABWI00_05515, ABWI00_15405.
2,5-Dihydroxybenzoate => Maleylpyruvate. 2,5-Dihydroxybenzoate + Oxygen <=> Maleylpyruvate (R02656, EC 1.13.11.4). Catalysed by gentisate 1,2-dioxygenase: gtdA (ABWI00_14155).
3-Fumarylpyruvate => Pyruvate + Fumarate. 3-Fumarylpyruvate + H2O <=> Fumarate + Pyruvate (R01085, EC 3.7.1.20). Catalysed by fumarylpyruvate hydrolase: ABWI00_07325, ABWI00_14150.
4-Hydroxyphenylacetate => 3,4-Dihydroxyphenylacetate. 4-Hydroxyphenylacetate + Oxygen + NADH + H+ <=> 3,4-Dihydroxyphenylacetate + NAD+ + H2O (R02698, EC 1.14.14.9). Catalysed by 4-hydroxyphenylacetate 3-monooxygenase: ABWI00_10560, ABWI00_21240.
Succinate semialdehyde => Succinate. Succinate semialdehyde + NAD+ + H2O <=> Succinate + NADH + H+ (R00713, EC 1.2.1.16). Catalysed by succinate-semialdehyde dehydrogenase / glutarate-semialdehyde dehydrogenase: gabD (ABWI00_16535).
Succinate semialdehyde => Succinate. Succinate semialdehyde + NADP+ + H2O <=> Succinate + NADPH + H+ (R00714, EC 1.2.1.16, 1.2.1.79). Catalysed by succinate-semialdehyde dehydrogenase / glutarate-semialdehyde dehydrogenase: gabD.
Dopamine => 3,4-Dihydroxyphenylacetaldehyde. Dopamine + H2O + Oxygen <=> 3,4-Dihydroxyphenylacetaldehyde + Ammonia + Hydrogen peroxide (R04300, EC 1.4.3.4). Catalysed by monoamine oxidase: ABWI00_05515, ABWI00_15405.
3-Methoxytyramine => 3-Methoxy-4-hydroxyphenylacetaldehyde. 3-Methoxytyramine + H2O + Oxygen <=> 3-Methoxy-4-hydroxyphenylacetaldehyde + Hydrogen peroxide + Ammonia (R04890, EC 1.4.3.4). Catalysed by monoamine oxidase: ABWI00_05515, ABWI00_15405.
L-Noradrenaline => 3,4-Dihydroxymandelaldehyde. L-Noradrenaline + H2O + Oxygen <=> 3,4-Dihydroxymandelaldehyde + Ammonia + Hydrogen peroxide (R02532, EC 1.4.3.4). Catalysed by monoamine oxidase: ABWI00_05515, ABWI00_15405.
L-Normetanephrine => 3-Methoxy-4-hydroxyphenylglycolaldehyde. L-Normetanephrine + H2O + Oxygen <=> 3-Methoxy-4-hydroxyphenylglycolaldehyde + Ammonia + Hydrogen peroxide (R04893, EC 1.4.3.4). Catalysed by monoamine oxidase: ABWI00_05515, ABWI00_15405.
L-Adrenaline => 3,4-Dihydroxymandelaldehyde. L-Adrenaline + H2O + Oxygen <=> 3,4-Dihydroxymandelaldehyde + Methylamine + Hydrogen peroxide (R02919, EC 1.4.3.4). Catalysed by monoamine oxidase: ABWI00_05515, ABWI00_15405.
L-Metanephrine => 3-Methoxy-4-hydroxyphenylglycolaldehyde. L-Metanephrine + H2O + Oxygen <=> 3-Methoxy-4-hydroxyphenylglycolaldehyde + Hydrogen peroxide + Methylamine (R04894, EC 1.4.3.4). Catalysed by monoamine oxidase: ABWI00_05515, ABWI00_15405.
3-Hydroxyphenylacetate => 3,4-Dihydroxyphenylacetate. 3-Hydroxyphenylacetate + Oxygen + NADH + H+ <=> 3,4-Dihydroxyphenylacetate + NAD+ + H2O (R03299, EC 1.14.14.9). Catalysed by 4-hydroxyphenylacetate 3-monooxygenase: ABWI00_10560, ABWI00_21240.
(R)-3-(4-Hydroxyphenyl)lactate <=> 3-(4-Hydroxyphenyl)pyruvate. (R)-3-(4-Hydroxyphenyl)lactate + NAD+ <=> 3-(4-Hydroxyphenyl)pyruvate + NADH + H+ (R03337, EC 1.1.1.237). Catalysed by hydroxycarboxylate dehydrogenase B: ABWI00_10675.
(R)-3-(4-Hydroxyphenyl)lactate <=> 3-(4-Hydroxyphenyl)pyruvate. (R)-3-(4-Hydroxyphenyl)lactate + NADP+ <=> 3-(4-Hydroxyphenyl)pyruvate + NADPH + H+ (R03339, EC 1.1.1.237). Catalysed by hydroxycarboxylate dehydrogenase B: ABWI00_10675.
3,4-Dihydroxyphenylethyleneglycol <=> 3,4-Dihydroxymandelaldehyde. 3,4-Dihydroxyphenylethyleneglycol + NAD+ <=> 3,4-Dihydroxymandelaldehyde + NADH + H+ (R04880, EC 1.1.1.1). Catalysed by alcohol dehydrogenase: ABWI00_05530; S-(hydroxymethyl)glutathione dehydrogenase / alcohol dehydrogenase: ABWI00_08885; alcohol dehydrogenase: ABWI00_02970.

This pathway is Tyrosine metabolism - Algihabitans albus.
KEGG pathway aalu00350
Class: Metabolism > Amino acid metabolism
